Organism: Homo sapiens
Evidence: text mining, prediction, high-throughput screens or automatic expansion of pathway diagrams; not curated as such by hand

Text-mined or predicted regulation:
PPARA (Peroxisome proliferator-activated receptor alpha) induces transcription of [this gene product] [GEREDB; PMID 19860831, 20032461]
Transcription factors without a cited paper, each regulates transcription of [this gene product]: CEBPA, CTCF, E2F4, EGR1, FOXA1, STAT1, TFAP2C [PAZAR, DoRothEA confidence D]; HNF4A [PAZAR, ReMap, DoRothEA confidence B]; KLF5 [ARACNe-GTEx, ReMap, DoRothEA confidence C]; MBD1, SOX13, TCF4, ZBTB11 [ReMap, DoRothEA confidence D]; TFAP2A [RegNetwork, TRED, DoRothEA confidence D]; USF1 [ENCODE-proximal]

Target: ALDH3A2
Identifier: P51648
Protein name: Aldehyde dehydrogenase family 3 member A2